Biotin biosynthesis in Salinicoccus sediminis

Class: Cofactor biosynthesis. Proteins placed by automatic annotation (unreviewed entries).

Sub-pathway: biotin from 7,8-diaminononanoate
Step 2 of 2: biotin synthase (EC 2.8.1.6). Genes: bioB (WN59_10145, A0A0M2SGW1)
  (4R,5S)-dethiobiotin + (sulfur carrier)-SH + 2 reduced [2Fe-2S]-[ferredoxin] + 2 S-adenosyl-L-methionine = (sulfur carrier)-H + biotin + 2 5'-deoxyadenosine + 2 L-methionine + 2 oxidized [2Fe-2S]-[ferredoxin] [RHEA:22060]
